# Amino sugar and nucleotide sugar metabolism - Sodalis endosymbiont of Henestaris halophilus
KEGG pathway seny00520
Organism: Sodalis endosymbiont of Henestaris halophilus (Prokaryotes > Bacteria > Enterobacteria > Sodalis)
Genes are placed on KEGG's reference pathway by orthology. The organism may not use every step.
Only part of this genome's gene assignments is listed here.
Class: Metabolism > Glycan biosynthesis and metabolism

UDP-MurNAc biosynthesis, Fru-6P => UDP-MurNAc (module M00995, complete in this genome):
(1) D-Fructose 6-phosphate => D-Glucosamine 6-phosphate. L-Glutamine + D-Fructose 6-phosphate <=> L-Glutamate + D-Glucosamine 6-phosphate (R00768, EC 2.6.1.16). Catalysed by glutamine---fructose-6-phosphate transaminase (isomerizing): glmS (HBA_0209).
(2) D-Glucosamine 6-phosphate <=> alpha-D-Glucosamine 1-phosphate. alpha-D-Glucosamine 1-phosphate <=> D-Glucosamine 6-phosphate (R02060, EC 5.4.2.10). Catalysed by phosphoglucosamine mutase: glmM (HBA_0452).
(3) alpha-D-Glucosamine 1-phosphate => N-Acetyl-alpha-D-glucosamine 1-phosphate. Acetyl-CoA + alpha-D-Glucosamine 1-phosphate <=> CoA + N-Acetyl-alpha-D-glucosamine 1-phosphate (R05332, EC 2.3.1.157). Catalysed by bifunctional UDP-N-acetylglucosamine pyrophosphorylase / glucosamine-1-phosphate N-acetyltransferase: glmU (HBA_0210).
(4) N-Acetyl-alpha-D-glucosamine 1-phosphate => UDP-N-acetyl-alpha-D-glucosamine. UTP + N-Acetyl-alpha-D-glucosamine 1-phosphate <=> Diphosphate + UDP-N-acetyl-alpha-D-glucosamine (R00416, EC 2.7.7.23). Catalysed by bifunctional UDP-N-acetylglucosamine pyrophosphorylase / glucosamine-1-phosphate N-acetyltransferase: glmU.
(5) UDP-N-acetyl-alpha-D-glucosamine => UDP-N-acetyl-3-(1-carboxyvinyl)-D-glucosamine. Phosphoenolpyruvate + UDP-N-acetyl-alpha-D-glucosamine <=> UDP-N-acetyl-3-(1-carboxyvinyl)-D-glucosamine + Orthophosphate (R00660, EC 2.5.1.7). Catalysed by UDP-N-acetylglucosamine 1-carboxyvinyltransferase: murA (HBA_0828).
(6) UDP-N-acetyl-3-(1-carboxyvinyl)-D-glucosamine => UDP-N-acetylmuramate. UDP-N-acetylmuramate + NAD+ <=> UDP-N-acetyl-3-(1-carboxyvinyl)-D-glucosamine + NADH + H+ (R03191, EC 1.3.1.98). Catalysed by UDP-N-acetylmuramate dehydrogenase: murB (HBA_0513). Alternatively: UDP-N-acetylmuramate + NADP+ <=> UDP-N-acetyl-3-(1-carboxyvinyl)-D-glucosamine + NADPH + H+ (R03192, EC 1.3.1.98). Catalysed by UDP-N-acetylmuramate dehydrogenase: murB.

UDP-Glc biosynthesis, Glc => UDP-Glc (module M00549, complete in this genome):
(1) alpha-D-Glucose => alpha-D-Glucose 6-phosphate. ATP + alpha-D-Glucose <=> ADP + alpha-D-Glucose 6-phosphate (R01786, EC 2.7.1.2). Catalysed by glucokinase: glk (HBA_0798).
(2) alpha-D-Glucose 6-phosphate <=> D-Glucose 1-phosphate. D-Glucose 1-phosphate <=> alpha-D-Glucose 6-phosphate (R00959, EC 5.4.2.2). Catalysed by phosphoglucomutase: pgm (HBA_0902).
(3) D-Glucose 1-phosphate <=> UDP-glucose. UTP + D-Glucose 1-phosphate <=> Diphosphate + UDP-glucose (R00289, EC 2.7.7.9). Catalysed by UTP--glucose-1-phosphate uridylyltransferase: galU (HBA_0495).

UDP-GlcA/GalA biosynthesis, UDP-Glc => UDP-GlcA => UDP-GalA (module M00999, complete in this genome):
(1) UDP-glucose => UDP-glucuronate. UDP-glucose + H2O + 2 NAD+ <=> UDP-glucuronate + 2 NADH + 2 H+ (R00286, EC 1.1.1.22). Catalysed by UDPglucose 6-dehydrogenase: tuaD (HBA_0496).
(2) UDP-glucuronate <=> UDP-D-galacturonate (R01385, EC 5.1.3.6). Catalysed by UDP-glucuronate 4-epimerase: uge (HBA_0497).

Further reactions:
alpha-D-Glucose 6-phosphate <=> beta-D-Fructose 6-phosphate (R02740, EC 5.3.1.9). Catalysed by glucose-6-phosphate isomerase: pgi (HBA_0053).
alpha-D-Glucose 6-phosphate <=> D-Fructose 6-phosphate (R13199, EC 5.3.1.9). Catalysed by glucose-6-phosphate isomerase: pgi.
D-Mannose => D-Mannose 6-phosphate. Protein N(pi)-phospho-L-histidine + D-Mannose <=> Protein histidine + D-Mannose 6-phosphate (R02630, EC 2.7.1.191). Catalysed by mannose PTS system EIIAB component: manX (HBA_0472); mannose PTS system EIIC component: manY (HBA_0471); mannose PTS system EIID component: manZ (HBA_0470).

Modules complete in this genome:
UDP-Glc biosynthesis, Glc => UDP-Glc (M00549)
UDP-GlcNAc biosynthesis, prokaryotes, Fru-6P => UDP-GlcNAc (M00909)
UDP-MurNAc biosynthesis, Fru-6P => UDP-MurNAc (M00995)
UDP-GlcA/GalA biosynthesis, UDP-Glc => UDP-GlcA => UDP-GalA (M00999)
